A KEGG organism pathway
Organism: Acidianus manzaensis (Prokaryotes > Archaea > Thermoproteota > Acidianus)
Projected from a reference pathway through KEGG orthologs, so not all of it need apply to this organism.

Genes:
* B6F84_10130: DEAD/DEAH box helicase [K10844; EC 5.6.2.3]
* B6F84_10290: hypothetical protein [K10844; EC 5.6.2.3]
* B6F84_07685: multidrug MFS transporter [K10848; EC 3.1.-.-]
* B6F84_07040: DNA polymerase sliding clamp [K04802]
* B6F84_07085: DNA polymerase sliding clamp [K04802]
* B6F84_10500: DNA polymerase sliding clamp [K04802]
* B6F84_08045: ATP-dependent DNA ligase [K10747; EC 6.5.1.1, 6.5.1.6, 6.5.1.7]

The pathway described above: Nucleotide excision repair - Acidianus manzaensis
KEGG pathway aman03420
Class: Genetic Information Processing > Replication and repair
